Tetrahydrofolate biosynthesis in Posidoniimonas corsicana

Class: Cofactor biosynthesis. Proteins placed by automatic annotation (unreviewed entries).

Sub-pathway: 7,8-dihydrofolate from 2-amino-4-hydroxy-6-hydroxymethyl-7,8-dihydropteridine diphosphate and 4-aminobenzoate
Step 1 of 2: dihydropteroate synthase (EC 2.5.1.15). Genes: folP (KOR34_31540, A0A5C5VHX3)
  (7,8-dihydropterin-6-yl)methyl diphosphate + 4-aminobenzoate = 7,8-dihydropteroate + diphosphate [RHEA:19949]

Sub-pathway: 5,6,7,8-tetrahydrofolate from 7,8-dihydrofolate
Step 1 of 1: dihydrofolate reductase (EC 1.5.1.3). Genes: dfrA (KOR34_43510, A0A5C5UXU0)
  (6S)-5,6,7,8-tetrahydrofolate + NADP(+) = 7,8-dihydrofolate + NADPH + H(+) [RHEA:15009]

Not placed at a step:
Other members. Genes: folK (KOR34_42480, A0A5C5V464)
